Cell cycle organisation > organellar DNA replication > DNA recombination > Holliday junction resolvase (MOC1)
Ananas comosus, MapMan bin assignment (PLAZA 5.0)

Identifier: 13.5.7.3
Parent bin: Cell cycle organisation > organellar DNA replication > DNA recombination

Genes assigned to this bin (2):
- Aco006267
- Aco029878
